Urate degradation in Alca torda

Class: Purine metabolism. Proteins placed by automatic annotation (unreviewed entries).

Sub-pathway: (S)-allantoin from urate
Step 1 of 3: factor independent urate hydroxylase (EC 1.7.3.3). Genes: Uox (ALCTOR_R08395, A0A7K6YUD4)
  urate + O2 + H2O = 5-hydroxyisourate + H2O2 [RHEA:21368]
